L-histidine biosynthesis in Sedimentibacter saalensis

Class: Amino-acid biosynthesis. Proteins placed by automatic annotation (unreviewed entries).

Sub-pathway: L-histidine from 5-phospho-alpha-D-ribose 1-diphosphate
Step 1 of 9: ATP phosphoribosyltransferase (EC 2.4.2.17). Genes: hisG (LY60_00592, A0A562JL99)
  1-(5-phospho-beta-D-ribosyl)-ATP + diphosphate = 5-phospho-alpha-D-ribose 1-diphosphate + ATP [RHEA:18473]
Step 3 of 9: phosphoribosyl-AMP cyclohydrolase (EC 3.5.4.19); phosphoribosyl-ATP diphosphatase (EC 3.6.1.31). Genes: hisI (LY60_00599, A0A562JL53)
  1-(5-phospho-beta-D-ribosyl)-5'-AMP + H2O = 1-(5-phospho-beta-D-ribosyl)-5-[(5-phospho-beta-D-ribosylamino)methylideneamino]imidazole-4-carboxamide [RHEA:20049]
  1-(5-phospho-beta-D-ribosyl)-ATP + H2O = 1-(5-phospho-beta-D-ribosyl)-5'-AMP + diphosphate + H(+) [RHEA:22828]
Step 4 of 9: 1-(5-phosphoribosyl)-5-[(5-phosphoribosylamino)methylideneamino]imidazole-4-carboxamide isomerase (EC 5.3.1.16). Genes: hisA (LY60_00597, A0A562JLW0)
  1-(5-phospho-beta-D-ribosyl)-5-[(5-phospho-beta-D-ribosylamino)methylideneamino]imidazole-4-carboxamide = 5-[(5-phospho-1-deoxy-D-ribulos-1-ylimino)methylamino]-1-(5-phospho-beta-D-ribosyl)imidazole-4-carboxamide [RHEA:15469]
Step 5 of 9: imidazole glycerol-phosphate synthase (EC 4.3.2.10). Genes: hisF (LY60_00598, A0A562JL67)
  5-[(5-phospho-1-deoxy-D-ribulos-1-ylimino)methylamino]-1-(5-phospho-beta-D-ribosyl)imidazole-4-carboxamide + L-glutamine = D-erythro-1-(imidazol-4-yl)glycerol 3-phosphate + 5-amino-1-(5-phospho-beta-D-ribosyl)imidazole-4-carboxamide + L-glutamate + H(+) [RHEA:24793]
Step 5 of 9: imidazole glycerol-phosphate synthase (EC 4.3.2.10); glutaminase (EC 3.5.1.2). Genes: hisH (LY60_00596, A0A562JM22)
  5-[(5-phospho-1-deoxy-D-ribulos-1-ylimino)methylamino]-1-(5-phospho-beta-D-ribosyl)imidazole-4-carboxamide + L-glutamine = D-erythro-1-(imidazol-4-yl)glycerol 3-phosphate + 5-amino-1-(5-phospho-beta-D-ribosyl)imidazole-4-carboxamide + L-glutamate + H(+) [RHEA:24793]
  L-glutamine + H2O = L-glutamate + NH4(+) [RHEA:15889]
Step 6 of 9: imidazoleglycerol-phosphate dehydratase (EC 4.2.1.19). Genes: hisB (LY60_00595, A0A562JLQ5)
  D-erythro-1-(imidazol-4-yl)glycerol 3-phosphate = 3-(imidazol-4-yl)-2-oxopropyl phosphate + H2O [RHEA:11040]
Step 7 of 9: histidinol-phosphate transaminase (EC 2.6.1.9). Genes: hisC (LY60_00594, A0A562JKW4)
  L-histidinol phosphate + 2-oxoglutarate = 3-(imidazol-4-yl)-2-oxopropyl phosphate + L-glutamate [RHEA:23744]
Step 8 of 9: histidinol-phosphatase (EC 3.1.3.15). Genes: LY60_02151 (A0A562J9E4)
  L-histidinol phosphate + H2O = L-histidinol + phosphate [RHEA:14465]
Step 9 of 9: histidinol dehydrogenase (EC 1.1.1.23). Genes: hisD (LY60_00593, A0A562JL75)
  L-histidinol + 2 NAD(+) + H2O = L-histidine + 2 NADH + 3 H(+) [RHEA:20641]
